L-kynurenine degradation in Agromyces mariniharenae

Class: Amino-acid degradation. Proteins placed by automatic annotation (unreviewed entries).

Sub-pathway: L-alanine and anthranilate from L-kynurenine
Step 1 of 1: kynureninase (EC 3.7.1.3). Genes: FYC51_09560 (A0A5S4V9I3)
  3-hydroxy-L-kynurenine + H2O = 3-hydroxyanthranilate + L-alanine + H(+) [RHEA:25143]
  L-kynurenine + H2O = anthranilate + L-alanine + H(+) [RHEA:16813]
